Solute transport > primary active transport > P-type ATPase superfamily > P4 family > phospholipid flippase complex > P4-type ATPase component ALA
Calamus simplicifolius, MapMan bin assignment (PLAZA 5.0)

Identifier: 24.1.2.4.1.1
Parent bin: Solute transport > primary active transport > P-type ATPase superfamily > P4 family > phospholipid flippase complex

Genes assigned to this bin (24):
CALSI_Maker00001101 CALSI_Maker00004889 CALSI_Maker00010217 CALSI_Maker00011168 CALSI_Maker00011265 CALSI_Maker00012419 CALSI_Maker00014435 CALSI_Maker00015968 CALSI_Maker00016725 CALSI_Maker00020008 CALSI_Maker00022530 CALSI_Maker00022749 CALSI_Maker00023319 CALSI_Maker00029058 CALSI_Maker00032633 CALSI_Maker00032706 CALSI_Maker00035159 CALSI_Maker00036518 CALSI_Maker00036668 CALSI_Maker00037058 CALSI_Maker00039654 CALSI_Maker00042300 CALSI_Maker00042332 CALSI_Maker00043054
